Organism: Novosphingobium fuchskuhlense. Proteins placed by automatic annotation (unreviewed entries).

Sub-pathway: L-leucine from 3-methyl-2-oxobutanoate
Step 1 of 4: 2-isopropylmalate synthase (EC 2.3.3.13). Genes: leuA (AQZ52_09455, A0A117UVX3)
  3-methyl-2-oxobutanoate + acetyl-CoA + H2O = (2S)-2-isopropylmalate + CoA + H(+) [RHEA:21524]
Step 2 of 4: 3-isopropylmalate dehydratase (EC 4.2.1.33). Genes: leuD (AQZ52_15705, A0A124JTK9), leuC (AQZ52_15695, A0A124JTL0)
  (2R,3S)-3-isopropylmalate = (2S)-2-isopropylmalate [RHEA:32287]
Step 3 of 4: 3-isopropylmalate dehydrogenase (EC 1.1.1.85). Genes: leuB (AQZ52_07710, A0A117UYK2)
  (2R,3S)-3-isopropylmalate + NAD(+) = 4-methyl-2-oxopentanoate + CO2 + NADH [RHEA:32271]
Step 4 of 4: branched-chain-amino-acid transaminase (EC 2.6.1.42). Genes: AQZ52_07670 (A0A117UY92)
  L-isoleucine + 2-oxoglutarate = (S)-3-methyl-2-oxopentanoate + L-glutamate [RHEA:24801]
  L-leucine + 2-oxoglutarate = 4-methyl-2-oxopentanoate + L-glutamate [RHEA:18321]
  L-valine + 2-oxoglutarate = 3-methyl-2-oxobutanoate + L-glutamate [RHEA:24813]

Pathway: L-leucine biosynthesis (amino-acid biosynthesis) in Novosphingobium fuchskuhlense.
